Siroheme biosynthesis in Alteromonas australica

Class: Porphyrin-containing compound metabolism. Proteins placed by automatic annotation (unreviewed entries).

Sub-pathway: precorrin-2 from uroporphyrinogen III
Step 1 of 1: uroporphyrinogen-III C-methyltransferase (EC 2.1.1.107); sirohydrochlorin ferrochelatase (EC 4.99.1.4); precorrin-2 dehydrogenase (EC 1.3.1.76). Genes: cysG (EP13_03105, A0A075NYT9)
  uroporphyrinogen III + 2 S-adenosyl-L-methionine = precorrin-2 + 2 S-adenosyl-L-homocysteine + H(+) [RHEA:32459]
  siroheme + 2 H(+) = sirohydrochlorin + Fe(2+) [RHEA:24360]
  precorrin-2 + NAD(+) = sirohydrochlorin + NADH + 2 H(+) [RHEA:15613]

Not placed at a step:
Other members. Genes: EP13_03275 (A0A075NTC7)
